FMN biosynthesis in Sciurus vulgaris

Class: Cofactor biosynthesis. Proteins placed by automatic annotation (unreviewed entries).

Sub-pathway: FMN from riboflavin (ATP route)
Step 1 of 1: riboflavin kinase (EC 2.7.1.26). Genes: ENSSVLG00005015067.1 (A0A8D2D2M9), ENSSVLG00005016480.1 (A0A8D2D8G3)
  riboflavin + ATP = FMN + ADP + H(+) [RHEA:14357]

Not placed at a step:
Other members. Genes: ENSSVLG00005001774.1 (A0A8D2AHT7)
